Organism: Chloracidobacterium thermophilum B. Proteins placed by automatic annotation (unreviewed entries).

Member: ferredoxin:protochlorophyllide reductase (ATP-dependent) (EC 1.3.7.7). Genes: bchL (Cabther_B0078, G2LJR7)
  chlorophyllide a + oxidized 2[4Fe-4S]-[ferredoxin] + 2 ADP + 2 phosphate = protochlorophyllide a + reduced 2[4Fe-4S]-[ferredoxin] + 2 ATP + 2 H2O [RHEA:28202]

Pathway: bacteriochlorophyll biosynthesis (light-independent) (porphyrin-containing compound metabolism) in Chloracidobacterium thermophilum B.
